Pentose phosphate pathway in Winogradskyella epiphytica

Class: Carbohydrate degradation. Proteins placed by automatic annotation (unreviewed entries).

Sub-pathway: D-glyceraldehyde 3-phosphate and beta-D-fructose 6-phosphate from D-ribose 5-phosphate and D-xylulose 5-phosphate (non-oxidative stage)
Step 2 of 3: transaldolase (EC 2.2.1.2). Genes: tal (DFQ11_10276, A0A2V4WWX9)
  D-sedoheptulose 7-phosphate + D-glyceraldehyde 3-phosphate = D-erythrose 4-phosphate + beta-D-fructose 6-phosphate [RHEA:17053]
